A KEGG organism pathway
Organism: Staphylococcus kloosii (Prokaryotes > Bacteria > Bacilli > Staphylococcus)
The steps and any description are KEGG's general ones. This genome's genes are matched to them by orthology.

## Reaction sequence 1
Step 1: L-Aspartate => 4-Phospho-L-aspartate. ATP + L-Aspartate <=> ADP + 4-Phospho-L-aspartate (R00480, EC 2.7.2.4). Catalysed by aspartate kinase: C7J89_08870, C7J89_09185.
Step 2: 4-Phospho-L-aspartate => L-Aspartate 4-semialdehyde. L-Aspartate 4-semialdehyde + Orthophosphate + NADP+ <=> 4-Phospho-L-aspartate + NADPH + H+ (R02291, EC 1.2.1.11). Catalysed by aspartate-semialdehyde dehydrogenase: C7J89_08865.
Step 3: L-Aspartate 4-semialdehyde <=> L-Homoserine. L-Homoserine + NAD+ <=> L-Aspartate 4-semialdehyde + NADH + H+ (R01773, EC 1.1.1.3). Catalysed by homoserine dehydrogenase: C7J89_09180. Alternatively: L-Homoserine + NADP+ <=> L-Aspartate 4-semialdehyde + NADPH + H+ (R01775, EC 1.1.1.3). Catalysed by homoserine dehydrogenase: C7J89_09180.
Step 4: L-Homoserine => O-Phospho-L-homoserine. ATP + L-Homoserine <=> ADP + O-Phospho-L-homoserine (R01771, EC 2.7.1.39). Catalysed by homoserine kinase: C7J89_09170.
Step 5: O-Phospho-L-homoserine => L-Threonine. O-Phospho-L-homoserine + H2O <=> L-Threonine + Orthophosphate (R01466, EC 4.2.3.1). Catalysed by threonine synthase: C7J89_09175.

## Reaction sequence 2
Step 1: Choline => Betaine aldehyde. Choline + Acceptor <=> Betaine aldehyde + Reduced acceptor (R01025, EC 1.1.99.1). Catalysed by choline dehydrogenase: betA (C7J89_03005).
Step 2: Betaine aldehyde => Betaine. Betaine aldehyde + NAD+ + H2O <=> Betaine + NADH + 2 H+ (R02565, EC 1.2.1.8). Catalysed by betaine-aldehyde dehydrogenase: betB (C7J89_03000). Alternatively: Betaine aldehyde + NADP+ + H2O <=> Betaine + NADPH + 2 H+ (R02566, EC 1.2.1.8). Catalysed by betaine-aldehyde dehydrogenase: betB.

## Reaction sequence 3
Step 1: Glycine + Lipoylprotein <=> [Protein]-S8-aminomethyldihydrolipoyllysine + CO2 (R03425, EC 1.4.4.2). Catalysed by glycine cleavage system P protein (glycine dehydrogenase) subunit 1: C7J89_08200; glycine cleavage system P protein (glycine dehydrogenase) subunit 2: C7J89_08205.
Step 2: [Protein]-S8-aminomethyldihydrolipoyllysine + Tetrahydrofolate <=> Dihydrolipoylprotein + 5,10-Methylenetetrahydrofolate + Ammonia (R04125, EC 2.1.2.10). Catalysed by glycine cleavage system T protein (aminomethyltransferase): gcvT (C7J89_08195).
Step 3: Dihydrolipoylprotein => Lipoylprotein. Dihydrolipoylprotein + NAD+ <=> Lipoylprotein + NADH + H+ (R03815, EC 1.8.1.4). Catalysed by dihydrolipoyl dehydrogenase: lpdA (C7J89_08285), lpdA (C7J89_10245).
Step 4: From the substrate of step 2: Glycine + Tetrahydrofolate => Ammonia + 5,10-Methylenetetrahydrofolate. Glycine + Tetrahydrofolate + NAD+ <=> 5,10-Methylenetetrahydrofolate + Ammonia + CO2 + NADH + H+ (R01221, EC 1.4.1.27). Catalysed by glycine cleavage system P protein (glycine dehydrogenase) subunit 1: C7J89_08200; glycine cleavage system P protein (glycine dehydrogenase) subunit 2: C7J89_08205; dihydrolipoyl dehydrogenase: lpdA; glycine cleavage system T protein (aminomethyltransferase): gcvT; glycine cleavage system H protein: gcvH (C7J89_11400).

## Further reactions
  Glycine <=> L-Serine. 5,10-Methylenetetrahydrofolate + Glycine + H2O <=> Tetrahydrofolate + L-Serine (R00945, EC 2.1.2.1). Catalysed by glycine hydroxymethyltransferase: C7J89_05410.
  L-Serine => Pyruvate. L-Serine <=> Pyruvate + Ammonia (R00220, EC 4.3.1.17, 4.3.1.19). Catalysed by L-serine dehydratase: sdaAA (C7J89_09695), sdaAB (C7J89_09700); threonine dehydratase: C7J89_05660.
  3-Phospho-D-glycerate <=> 3-Phosphonooxypyruvate. 3-Phospho-D-glycerate + NAD+ <=> 3-Phosphonooxypyruvate + NADH + H+ (R01513, EC 1.1.1.95). Catalysed by D-3-phosphoglycerate dehydrogenase / 2-oxoglutarate reductase: C7J89_07290.
  L-Cystathionine <=> L-Cysteine. L-Cystathionine + H2O <=> L-Cysteine + Ammonia + 2-Oxobutanoate (R01001, EC 4.4.1.1). Catalysed by cystathionine gamma-lyase / homocysteine desulfhydrase: C7J89_03245.
  L-Threonine <=> Glycine. L-Threonine <=> Glycine + Acetaldehyde (R00751, EC 4.1.2.48). Catalysed by threonine aldolase: C7J89_11490.
  Glycine <=> L-2-Amino-3-oxobutanoic acid. Acetyl-CoA + Glycine <=> CoA + L-2-Amino-3-oxobutanoic acid (R00371, EC 2.3.1.29). Catalysed by glycine C-acetyltransferase: C7J89_12900.
  Glycine <=> L-Allothreonine. L-Allothreonine <=> Glycine + Acetaldehyde (R06171, EC 4.1.2.48). Catalysed by threonine aldolase: C7J89_11490.
  L-Threonine => 2-Oxobutanoate. L-Threonine <=> 2-Oxobutanoate + Ammonia (R00996, EC 4.3.1.19). Catalysed by threonine dehydratase: C7J89_05660.
  D-Serine <=> Pyruvate. D-Serine <=> Pyruvate + Ammonia (R00221, EC 4.3.1.18). Catalysed by D-serine dehydratase: C7J89_03880.
  L-Serine => L-Tryptophan. L-Serine + Indoleglycerol phosphate <=> L-Tryptophan + D-Glyceraldehyde 3-phosphate + H2O (R02722, EC 4.2.1.20). Catalysed by tryptophan synthase alpha chain: C7J89_08945; tryptophan synthase beta chain: trpB (C7J89_08950).
  D-Glycerate => 2-Phospho-D-glycerate. D-Glycerate + ATP <=> 2-Phospho-D-glycerate + ADP (R08572, EC 2.7.1.165). Catalysed by glycerate 2-kinase: C7J89_04015, C7J89_11790.
  2-Phospho-D-glycerate <=> 3-Phospho-D-glycerate (R01518, EC 5.4.2.11, 5.4.2.12). Catalysed by 2,3-bisphosphoglycerate-dependent phosphoglycerate mutase: C7J89_00800, gpmA (C7J89_04040); 2,3-bisphosphoglycerate-independent phosphoglycerate mutase: C7J89_11590.

Name of this pathway: Glycine, serine and threonine metabolism - Staphylococcus kloosii
KEGG pathway skl00260
Class: Metabolism > Amino acid metabolism

## Modules complete in this genome
  Threonine biosynthesis, aspartate => homoserine => threonine (M00018)
  Betaine biosynthesis, choline => betaine (M00555)
  Glycine cleavage system (M00621)
